Organism: Sphaerulina musiva SO2202. Proteins placed by automatic annotation (unreviewed entries).

Sub-pathway: AMP from IMP
Step 1 of 2: adenylosuccinate synthase (EC 6.3.4.4). Genes: SEPMUDRAFT_126363 (N1QFK4)
  IMP + L-aspartate + GTP = N(6)-(1,2-dicarboxyethyl)-AMP + GDP + phosphate + 2 H(+) [RHEA:15753]
Step 2 of 2: adenylosuccinate lyase (EC 4.3.2.2). Genes: SEPMUDRAFT_148778 (M3D5T0)
  (2S)-2-[5-amino-1-(5-phospho-beta-D-ribosyl)imidazole-4-carboxamido]succinate = 5-amino-1-(5-phospho-beta-D-ribosyl)imidazole-4-carboxamide + fumarate [RHEA:23920]
  N(6)-(1,2-dicarboxyethyl)-AMP = fumarate + AMP [RHEA:16853]

Pathway: AMP biosynthesis via de novo pathway (purine metabolism) in Sphaerulina musiva SO2202.
